Glycolysis / Gluconeogenesis - Glutamicibacter mishrai
KEGG pathway gmi00010
Organism: Glutamicibacter mishrai (Prokaryotes > Bacteria > Actinomycetota > Glutamicibacter)
Derived from the reference map by orthology, which does not show that the pathway is active here.
Only part of this genome's gene assignments is listed here.
Class: Metabolism > Carbohydrate metabolism

## Glycolysis (Embden-Meyerhof pathway), glucose => pyruvate (module M00001, complete in this genome)
1. alpha-D-Glucose => alpha-D-Glucose 6-phosphate. ATP + alpha-D-Glucose <=> ADP + alpha-D-Glucose 6-phosphate (R01786, EC 2.7.1.2). Catalysed by glucokinase: NMP99_16950. Alternatively: Polyphosphate + alpha-D-Glucose <=> Polyphosphate + alpha-D-Glucose 6-phosphate (R02189, EC 2.7.1.63). Catalysed by polyphosphate glucokinase: NMP99_13915.
2. alpha-D-Glucose 6-phosphate <=> D-Fructose 6-phosphate (R13199, EC 5.3.1.9). Catalysed by glucose-6-phosphate isomerase: NMP99_09750.
3. D-Fructose 6-phosphate => D-Fructose 1,6-bisphosphate. ATP + D-Fructose 6-phosphate <=> ADP + D-Fructose 1,6-bisphosphate (R00756, EC 2.7.1.11). Catalysed by ATP-dependent phosphofructokinase / diphosphate-dependent phosphofructokinase: NMP99_12230.
4. D-Fructose 1,6-bisphosphate <=> Glycerone phosphate + D-Glyceraldehyde 3-phosphate (R01068, EC 4.1.2.13). Catalysed by fructose-bisphosphate aldolase, class II: fbaA (NMP99_01150).
5. Glycerone phosphate <=> D-Glyceraldehyde 3-phosphate. D-Glyceraldehyde 3-phosphate <=> Glycerone phosphate (R01015, EC 5.3.1.1). Catalysed by triosephosphate isomerase (TIM): tpiA (NMP99_09805), NMP99_15405.
6. D-Glyceraldehyde 3-phosphate <=> 3-Phospho-D-glyceroyl phosphate. D-Glyceraldehyde 3-phosphate + Orthophosphate + NAD+ <=> 3-Phospho-D-glyceroyl phosphate + NADH + H+ (R01061, EC 1.2.1.12). Catalysed by glyceraldehyde 3-phosphate dehydrogenase (phosphorylating): NMP99_08155, gap (NMP99_09815).
7. 3-Phospho-D-glyceroyl phosphate <=> 3-Phospho-D-glycerate. ATP + 3-Phospho-D-glycerate <=> ADP + 3-Phospho-D-glyceroyl phosphate (R01512, EC 2.7.2.3). Catalysed by phosphoglycerate kinase: NMP99_09810.
8. 3-Phospho-D-glycerate <=> 2-Phospho-D-glycerate. 2-Phospho-D-glycerate <=> 3-Phospho-D-glycerate (R01518, EC 5.4.2.11). Catalysed by 2,3-bisphosphoglycerate-dependent phosphoglycerate mutase: NMP99_03240.
9. 2-Phospho-D-glycerate <=> Phosphoenolpyruvate. 2-Phospho-D-glycerate <=> Phosphoenolpyruvate + H2O (R00658, EC 4.2.1.11). Catalysed by enolase 1/2/3: eno (NMP99_04325).
10. Phosphoenolpyruvate => Pyruvate. ATP + Pyruvate <=> ADP + Phosphoenolpyruvate (R00200, EC 2.7.1.40). Catalysed by pyruvate kinase: pyk (NMP99_10005).

## Gluconeogenesis, oxaloacetate => fructose-6P (module M00003, complete in this genome)
1. Oxaloacetate => Phosphoenolpyruvate. GTP + Oxaloacetate <=> GDP + Phosphoenolpyruvate + CO2 (R00431, EC 4.1.1.32). Catalysed by phosphoenolpyruvate carboxykinase (GTP): NMP99_02535. Alternatively: ITP + Oxaloacetate <=> IDP + Phosphoenolpyruvate + CO2 (R00726, EC 4.1.1.32). Catalysed by phosphoenolpyruvate carboxykinase (GTP): NMP99_02535.
2. Phosphoenolpyruvate <=> 2-Phospho-D-glycerate. Reaction R00658 (eno), as in step 9 of module M00001.
3. 2-Phospho-D-glycerate <=> 3-Phospho-D-glycerate. Reaction R01518 (NMP99_03240), as in step 8 of module M00001.
4. 3-Phospho-D-glycerate <=> 3-Phospho-D-glyceroyl phosphate. Reaction R01512 (NMP99_09810), as in step 7 of module M00001.
5. 3-Phospho-D-glyceroyl phosphate <=> D-Glyceraldehyde 3-phosphate. Reaction R01061 (NMP99_08155, gap), as in step 6 of module M00001.
6. D-Glyceraldehyde 3-phosphate <=> Glycerone phosphate. Reaction R01015 (tpiA, NMP99_15405), as in step 5 of module M00001.
7. Glycerone phosphate + D-Glyceraldehyde 3-phosphate <=> D-Fructose 1,6-bisphosphate. Reaction R01068 (fbaA), as in step 4 of module M00001.
8. D-Fructose 1,6-bisphosphate => D-Fructose 6-phosphate. D-Fructose 1,6-bisphosphate + H2O <=> D-Fructose 6-phosphate + Orthophosphate (R00762, EC 3.1.3.11). Catalysed by fructose-1,6-bisphosphatase II: glpX (NMP99_04455).

## Pyruvate oxidation, pyruvate => acetyl-CoA (module M00307, complete in this genome)
1. Pyruvate + Thiamin diphosphate => 2-(alpha-Hydroxyethyl)thiamine diphosphate. Pyruvate + Thiamin diphosphate <=> 2-(alpha-Hydroxyethyl)thiamine diphosphate + CO2 (R00014, EC 1.2.4.1). Catalysed by pyruvate dehydrogenase E1 component: aceE (NMP99_07975).
2. 2-(alpha-Hydroxyethyl)thiamine diphosphate + Enzyme N6-(lipoyl)lysine <=> [Dihydrolipoyllysine-residue acetyltransferase] S-acetyldihydrolipoyllysine + Thiamin diphosphate (R03270, EC 1.2.4.1). Catalysed by pyruvate dehydrogenase E1 component: aceE.
3. [Dihydrolipoyllysine-residue acetyltransferase] S-acetyldihydrolipoyllysine <=> Acetyl-CoA + Enzyme N6-(dihydrolipoyl)lysine. Acetyl-CoA + Enzyme N6-(dihydrolipoyl)lysine <=> CoA + [Dihydrolipoyllysine-residue acetyltransferase] S-acetyldihydrolipoyllysine (R02569, EC 2.3.1.12). Catalysed by pyruvate dehydrogenase E2 component (dihydrolipoyllysine-residue acetyltransferase): sucB (NMP99_10470).
Alternative to steps 1-3: Pyruvate => Acetyl-CoA. Pyruvate + CoA + NAD+ <=> Acetyl-CoA + CO2 + NADH + H+ (R00209, EC 1.2.1.104). Catalysed by pyruvate dehydrogenase E1 component: aceE; dihydrolipoyl dehydrogenase: lpdA (NMP99_10465); pyruvate dehydrogenase E2 component (dihydrolipoyllysine-residue acetyltransferase): sucB.
4. Enzyme N6-(dihydrolipoyl)lysine <=> Enzyme N6-(lipoyl)lysine. Enzyme N6-(dihydrolipoyl)lysine + NAD+ <=> Enzyme N6-(lipoyl)lysine + NADH + H+ (R07618, EC 1.8.1.4). Catalysed by dihydrolipoyl dehydrogenase: lpdA.

## Further reactions
alpha-D-Glucose <=> beta-D-Glucose (R01602, EC 5.1.3.3). Catalysed by aldose 1-epimerase: NMP99_16780.
beta-D-Glucose => beta-D-Glucose 6-phosphate. ATP + beta-D-Glucose <=> ADP + beta-D-Glucose 6-phosphate (R01600, EC 2.7.1.2). Catalysed by glucokinase: NMP99_16950.
beta-D-Glucose => beta-D-Glucose 6-phosphate. Polyphosphate + beta-D-Glucose <=> Polyphosphate + beta-D-Glucose 6-phosphate (R02187, EC 2.7.1.63). Catalysed by polyphosphate glucokinase: NMP99_13915.
alpha-D-Glucose 6-phosphate <=> beta-D-Glucose 6-phosphate (R02739, EC 5.3.1.9). Catalysed by glucose-6-phosphate isomerase: NMP99_09750.
alpha-D-Glucose 6-phosphate <=> beta-D-Fructose 6-phosphate (R02740, EC 5.3.1.9). Catalysed by glucose-6-phosphate isomerase: NMP99_09750.
D-Fructose 6-phosphate <=> D-Fructose 1,6-bisphosphate. Diphosphate + D-Fructose 6-phosphate <=> Orthophosphate + D-Fructose 1,6-bisphosphate (R00764, EC 2.7.1.90). Catalysed by ATP-dependent phosphofructokinase / diphosphate-dependent phosphofructokinase: NMP99_12230.
Acetate => Acetyl-CoA. ATP + Acetate + CoA <=> AMP + Diphosphate + Acetyl-CoA (R00235, EC 6.2.1.1). Catalysed by acetyl-CoA synthetase: acs (NMP99_01585), NMP99_07805, NMP99_07830, acs (NMP99_12855).
Acetaldehyde <=> Acetate. Acetaldehyde + NAD+ + H2O <=> Acetate + NADH + H+ (R00710, EC 1.2.1.3). Catalysed by aldehyde dehydrogenase (NAD+): NMP99_00365.
Acetaldehyde <=> Acetate. Acetaldehyde + NADP+ + H2O <=> Acetate + NADPH + H+ (R00711, EC 1.2.1.-). Catalysed by aldehyde dehydrogenase: NMP99_00815.
Ethanol <=> Acetaldehyde. Ethanol + NADP+ <=> Acetaldehyde + NADPH + H+ (R00746, EC 1.1.1.2). Catalysed by alcohol dehydrogenase (NADP+): NMP99_05730.
Ethanol <=> Acetaldehyde. Ethanol + NAD+ <=> Acetaldehyde + NADH + H+ (R00754, EC 1.1.1.1). Catalysed by alcohol dehydrogenase, propanol-preferring: adhP (NMP99_00820).
D-Glucose 1-phosphate <=> alpha-D-Glucose 6-phosphate (R00959, EC 5.4.2.2). Catalysed by phosphoglucomutase: pgm (NMP99_00375).

## Modules complete in this genome
Glycolysis, core module involving three-carbon compounds (M00002)
Gluconeogenesis, oxaloacetate => fructose-6P (M00003)
Glycolysis (Embden-Meyerhof pathway), glucose => pyruvate (M00001)
Pyruvate oxidation, pyruvate => acetyl-CoA (M00307)
